Organism: Nocardia gamkensis. Proteins placed by automatic annotation (unreviewed entries).

Member: coproporphyrinogen III oxidase (coproporphyrin-forming) (EC 1.3.3.15). Genes: HGB38_33130 (A0A7X6R6X6)
  coproporphyrinogen III + 3 O2 = coproporphyrin III + 3 H2O2 [RHEA:43436]
Member: coproporphyrin ferrochelatase (EC 4.99.1.9). Genes: cpfC (HGB38_00015, A0A7X6KYQ2)
  Fe-coproporphyrin III + 2 H(+) = coproporphyrin III + Fe(2+) [RHEA:49572]

Pathway: protoheme biosynthesis (porphyrin-containing compound metabolism) in Nocardia gamkensis.
